Cysteine Metabolism in Pelagibacterium halotolerans B2
Subsystem of EMBL GEMs Pelagibacterium halotolerans B2, a genome-scale metabolic model of Pelagibacterium halotolerans B2. It holds 11 reactions and 19 genes.
The model file names no subsystems; reactions are grouped by the subsystem or pathway that their identifiers have in BiGG, VMH, KEGG or MetaCyc, so a group may be only a fragment of its pathway.

- Cys-Gly + H2O → L-Cysteine + Glycine in the cytosol. Alanyl aminopeptidase (cys-gly) (EC 3.4.13.18), encoded by WP_014129244.1 or WP_014130212.1 or WP_014131843.1.
- L-Cysteine + H2O → Hydrogen sulfide + Ammonium + Pyruvate in the cytosol. Cysteine Desulfhydrase (EC 4.4.1.8), encoded by WP_014130458.1.
- O-Acetyl-L-serine + Hydrogen sulfide → Acetate + L-Cysteine + H+ in the cytosol. Cysteine synthase (EC 2.5.1.65), encoded by WP_014130020.1 or WP_014130465.1.
- L-Cysteine → L-Alanine + Sulfur in the cytosol. Cysteine desulfurase, encoded by WP_014131843.1.
- ATP + GTP + H2O + Sulfate → Adenosine 5'-phosphosulfate + GDP + Phosphate + Diphosphate in the cytosol. Sulfate adenyltransferase (EC 2.7.7.4), encoded by WP_014130838.1 or (WP_014130468.1 and WP_014132511.1).
- Adenosine 5'-phosphosulfate + ATP → ADP + H+ + 3'-Phosphoadenylyl sulfate in the cytosol. Adenylyl-sulfate kinase (EC 2.7.1.25), encoded by WP_014132268.1.
- 3'-Phosphoadenylyl sulfate + Reduced thioredoxin → 2 H+ + Adenosine 3',5'-bisphosphate + Sulfite + Oxidized thioredoxin in the cytosol. Phosphoadenylyl-sulfate reductase (thioredoxin) (EC 1.8.4.8), encoded by WP_014131054.1 or WP_014132629.1.
- H2O + Adenosine 3',5'-bisphosphate → AMP + Phosphate in the cytosol. 3',5'-bisphosphate nucleotidase (EC 3.1.3.7), encoded by WP_014130641.1 or WP_041528528.1.
- Glutaredoxin (reduced) + 3'-Phosphoadenylyl sulfate → Glutaredoxin (oxidized) + 2 H+ + Adenosine 3',5'-bisphosphate + Sulfite in the cytosol. Phosphoadenylyl-sulfate reductase (glutaredoxin) (EC 1.8.4.8), encoded by WP_014132044.1 or WP_041529268.1.
- Acetyl-CoA + L-Serine ⇌ O-Acetyl-L-serine + CoA in the cytosol. Serine O-acetyltransferase (EC 2.3.1.30), encoded by WP_014130696.1 or WP_041529262.1.
- O-Acetyl-L-serine + Thiosulfate → Acetate + S-Sulfo-L-cysteine in the cytosol. O-acetyl-L-serine sulfhydrylase (EC 2.5.1.47), encoded by WP_014131574.1.